Aminoacyl-tRNA synthetases in Caldimicrobium thiodismutans TF1

Genome GCF_001548275.1 (Thermodesulfobacteriota); 22 of 26 orthologous groups present.

- AlaS, Alanyl-tRNA synthetase (COG0013; EC 6.1.1.7): THC_RS07895 (WP_068515803.1, 865 aa)
  tRNA(Ala) + L-alanine + ATP = L-alanyl-tRNA(Ala) + AMP + diphosphate
- ArgS, Arginyl-tRNA synthetase (COG0018; EC 6.1.1.19): THC_RS01565 (WP_068512367.1, 550 aa)
  tRNA(Arg) + L-arginine + ATP = L-arginyl-tRNA(Arg) + AMP + diphosphate
- AspS, Aspartyl-tRNA synthetase (COG0173; EC 6.1.1.12): THC_RS09025 (WP_068516442.1, 600 aa)
  tRNA(Asp) + L-aspartate + ATP = L-aspartyl-tRNA(Asp) + AMP + diphosphate
- CysS, Cysteinyl-tRNA synthetase (COG0215; EC 6.1.1.16): THC_RS05430 (WP_068514450.1, 775 aa), THC_RS07925 (WP_068515821.1, 486 aa)
  tRNA(Cys) + L-cysteine + ATP = L-cysteinyl-tRNA(Cys) + AMP + diphosphate
- GatA, Asp-tRNAAsn/Glu-tRNAGln amidotransferase A subunit or related amidase (COG0154; EC 6.3.5.7): THC_RS07545 (WP_068515591.1, 486 aa)
  L-glutamyl-tRNA(Gln) + L-glutamine + ATP + H2O = L-glutaminyl-tRNA(Gln) + L-glutamate + ADP + phosphate + H(+)
- GatB, Asp-tRNAAsn/Glu-tRNAGln amidotransferase B subunit (COG0064): THC_RS01360 (WP_068512247.1, 477 aa)
- GatC, Asp-tRNAAsn/Glu-tRNAGln amidotransferase C subunit (COG0721): THC_RS07550 (WP_068515595.1, 97 aa)
- GlyS, Glycyl-tRNA synthetase beta subunit (COG0751; EC 6.1.1.14): THC_RS00335 (WP_068511684.1, 690 aa)
  tRNA(Gly) + glycine + ATP = glycyl-tRNA(Gly) + AMP + diphosphate
- GlyQ, Glycyl-tRNA synthetase alpha subunit (COG0752; EC 6.1.1.14): THC_RS00340 (WP_068511687.1, 280 aa)
  tRNA(Gly) + glycine + ATP = glycyl-tRNA(Gly) + AMP + diphosphate
- HisS, Histidyl-tRNA synthetase (COG0124; EC 6.1.1.21): THC_RS04970 (WP_068514204.1, 424 aa)
  tRNA(His) + L-histidine + ATP = L-histidyl-tRNA(His) + AMP + diphosphate + H(+)
- IleS, Isoleucyl-tRNA synthetase (COG0060; EC 6.1.1.5): THC_RS07980 (WP_068515851.1, 932 aa)
  tRNA(Ile) + L-isoleucine + ATP = L-isoleucyl-tRNA(Ile) + AMP + diphosphate
- LeuS, Leucyl-tRNA synthetase (COG0495; EC 6.1.1.4): THC_RS07695 (WP_068515680.1, 862 aa)
  tRNA(Leu) + L-leucine + ATP = L-leucyl-tRNA(Leu) + AMP + diphosphate
- LysU, Lysyl-tRNA synthetase (class II) (COG1190; EC 6.1.1.6): THC_RS02840 (WP_068516590.1, 497 aa)
  tRNA(Lys) + L-lysine + ATP = L-lysyl-tRNA(Lys) + AMP + diphosphate
- MetG, Methionyl-tRNA synthetase (COG0143; EC 6.1.1.10): THC_RS05730 (WP_068514609.1, 639 aa)
  tRNA(Met) + L-methionine + ATP = L-methionyl-tRNA(Met) + AMP + diphosphate
- PheS, Phenylalanyl-tRNA synthetase alpha subunit (COG0016; EC 6.1.1.20): THC_RS06975 (WP_068515275.1, 337 aa)
  tRNA(Phe) + L-phenylalanine + ATP = L-phenylalanyl-tRNA(Phe) + AMP + diphosphate + H(+)
- PheT, Phenylalanyl-tRNA synthetase beta subunit (COG0072; EC 6.1.1.20): THC_RS06970 (WP_068515271.1, 799 aa)
  tRNA(Phe) + L-phenylalanine + ATP = L-phenylalanyl-tRNA(Phe) + AMP + diphosphate + H(+)
- ProS, Prolyl-tRNA synthetase (COG0442; EC 6.1.1.15): THC_RS05485 (WP_231938330.1, 567 aa)
  tRNA(Pro) + L-proline + ATP = L-prolyl-tRNA(Pro) + AMP + diphosphate
- SerS, Seryl-tRNA synthetase (COG0172; EC 6.1.1.11): THC_RS07575 (WP_068515608.1, 434 aa)
  (1) tRNA(Ser) + L-serine + ATP = L-seryl-tRNA(Ser) + AMP + diphosphate + H(+). (2) tRNA(Sec) + L-serine + ATP = L-seryl-tRNA(Sec) + AMP + diphosphate + H(+)
- TrpS, Tryptophanyl-tRNA synthetase (COG0180; EC 6.1.1.2): THC_RS00195 (WP_068516503.1, 332 aa)
  tRNA(Trp) + L-tryptophan + ATP = L-tryptophyl-tRNA(Trp) + AMP + diphosphate + H(+)
- TyrS, Tyrosyl-tRNA synthetase (COG0162; EC 6.1.1.1): THC_RS03320 (WP_068513309.1, 402 aa)
  tRNA(Tyr) + L-tyrosine + ATP = L-tyrosyl-tRNA(Tyr) + AMP + diphosphate + H(+)
- ThrS, Threonyl-tRNA synthetase (COG0441; EC 6.1.1.3): THC_RS03565 (WP_068513450.1, 641 aa)
  tRNA(Thr) + L-threonine + ATP = L-threonyl-tRNA(Thr) + AMP + diphosphate + H(+)
- ValS, Valyl-tRNA synthetase (COG0525; EC 6.1.1.9): THC_RS03170 (WP_068513223.1, 884 aa)
  tRNA(Val) + L-valine + ATP = L-valyl-tRNA(Val) + AMP + diphosphate
Not found in this genome: AsnS (COG0017), GRS1 (COG0423), LysS (COG1384), SepRS (COG2024)
